A KEGG organism pathway
Organism: Mycobacterium senriense (Prokaryotes > Bacteria > Actinomycetota > Mycobacterium)
Genes are placed on KEGG's reference pathway by orthology. The organism may not use every step.
Only part of this genome's gene assignments is listed here.

Reaction sequence 1
(1) Pyruvate => (S)-2-Acetolactate. (S)-2-Acetolactate + CO2 <=> 2 Pyruvate (R00226, EC 2.2.1.6). Catalysed by acetolactate synthase I/III small subunit: ilvH (MTY59_54420).
(2) (S)-2-Acetolactate <=> 3-Hydroxy-3-methyl-2-oxobutanoic acid (R05071, EC 1.1.1.86). Catalysed by ketol-acid reductoisomerase: ilvC (MTY59_54410).
(3) 3-Hydroxy-3-methyl-2-oxobutanoic acid <=> (R)-2,3-Dihydroxy-3-methylbutanoate. (R)-2,3-Dihydroxy-3-methylbutanoate + NADP+ <=> 3-Hydroxy-3-methyl-2-oxobutanoic acid + NADPH + H+ (R04440, EC 1.1.1.86). Catalysed by ketol-acid reductoisomerase: ilvC.
* Alternative to steps 2-3: (S)-2-Acetolactate => (R)-2,3-Dihydroxy-3-methylbutanoate. (R)-2,3-Dihydroxy-3-methylbutanoate + NADP+ <=> (S)-2-Acetolactate + NADPH + H+ (R04439, EC 1.1.1.86). Catalysed by ketol-acid reductoisomerase: ilvC.
(4) (R)-2,3-Dihydroxy-3-methylbutanoate => 3-Methyl-2-oxobutanoic acid. (R)-2,3-Dihydroxy-3-methylbutanoate <=> 3-Methyl-2-oxobutanoic acid + H2O (R04441, EC 4.2.1.9). Catalysed by dihydroxy-acid dehydratase: ilvD (MTY59_12470).
(5) 3-Methyl-2-oxobutanoic acid => L-Valine. L-Valine + 2-Oxoglutarate <=> 3-Methyl-2-oxobutanoic acid + L-Glutamate (R01214, EC 2.6.1.42). Catalysed by branched-chain amino acid aminotransferase: ilvE (MTY59_38450).
(6) New starting compound: 2-Oxobutanoate => (S)-2-Aceto-2-hydroxybutanoate. Pyruvate + 2-Oxobutanoate <=> (S)-2-Aceto-2-hydroxybutanoate + CO2 (R08648, EC 2.2.1.6). Catalysed by acetolactate synthase I/III small subunit: ilvH.
(7) (S)-2-Aceto-2-hydroxybutanoate <=> (R)-3-Hydroxy-3-methyl-2-oxopentanoate (R05069, EC 1.1.1.86). Catalysed by ketol-acid reductoisomerase: ilvC.
(8) (R)-3-Hydroxy-3-methyl-2-oxopentanoate <=> (R)-2,3-Dihydroxy-3-methylpentanoate. (R)-2,3-Dihydroxy-3-methylpentanoate + NADP+ <=> (R)-3-Hydroxy-3-methyl-2-oxopentanoate + NADPH + H+ (R05068, EC 1.1.1.86). Catalysed by ketol-acid reductoisomerase: ilvC.
(9) (R)-2,3-Dihydroxy-3-methylpentanoate => (S)-3-Methyl-2-oxopentanoic acid. (R)-2,3-Dihydroxy-3-methylpentanoate <=> (S)-3-Methyl-2-oxopentanoic acid + H2O (R05070, EC 4.2.1.9). Catalysed by dihydroxy-acid dehydratase: ilvD.
(10) (S)-3-Methyl-2-oxopentanoic acid => L-Isoleucine. L-Isoleucine + 2-Oxoglutarate <=> (S)-3-Methyl-2-oxopentanoic acid + L-Glutamate (R02199, EC 2.6.1.42). Catalysed by branched-chain amino acid aminotransferase: ilvE.

Reaction sequence 2
(1) 3-Methyl-2-oxobutanoic acid + Acetyl-CoA => alpha-Isopropylmalate. alpha-Isopropylmalate + CoA <=> Acetyl-CoA + 3-Methyl-2-oxobutanoic acid + H2O (R01213, EC 2.3.3.13). Catalysed by 2-isopropylmalate synthase: leuA (MTY59_22460).
(2) alpha-Isopropylmalate <=> (2R,3S)-3-Isopropylmalate. alpha-Isopropylmalate <=> 2-Isopropylmaleate + H2O (R03968, EC 4.2.1.33). Catalysed by 3-isopropylmalate/(R)-2-methylmalate dehydratase large subunit: leuC (MTY59_34990), leuC (MTY59_54320); 3-isopropylmalate/(R)-2-methylmalate dehydratase small subunit: leuD (MTY59_34980), leuD (MTY59_54310). Then: (2R,3S)-3-Isopropylmalate <=> 2-Isopropylmaleate + H2O (R04001, EC 4.2.1.33). Catalysed by 3-isopropylmalate/(R)-2-methylmalate dehydratase large subunit: leuC; 3-isopropylmalate/(R)-2-methylmalate dehydratase small subunit: leuD.
(3) (2R,3S)-3-Isopropylmalate => 4-Methyl-2-oxopentanoate. (2R,3S)-3-Isopropylmalate + NAD+ <=> (2S)-2-Isopropyl-3-oxosuccinate + NADH + H+ (R04426, EC 1.1.1.85). Catalysed by 3-isopropylmalate dehydrogenase: leuB (MTY59_54370). Then: 4-Methyl-2-oxopentanoate + CO2 <=> (2S)-2-Isopropyl-3-oxosuccinate (R01652). Non-enzymatic.

Reaction sequence 3 (genes listed for only part of it)
(1) Pyruvate => (R)-2-Methylmalate. Reaction R07399.
(2) (R)-2-Methylmalate => 2-Methylmaleate. (R)-2-Methylmalate <=> 2-Methylmaleate + H2O (R03896, EC 4.2.1.35). Catalysed by 3-isopropylmalate/(R)-2-methylmalate dehydratase large subunit: leuC; 3-isopropylmalate/(R)-2-methylmalate dehydratase small subunit: leuD.
(3) 2-Methylmaleate => D-erythro-3-Methylmalate. 2-Methylmaleate + H2O <=> D-erythro-3-Methylmalate (R03898, EC 4.2.1.35). Catalysed by 3-isopropylmalate/(R)-2-methylmalate dehydratase large subunit: leuC; 3-isopropylmalate/(R)-2-methylmalate dehydratase small subunit: leuD.
(4) D-erythro-3-Methylmalate => 2-Oxobutanoate. 2-Oxobutanoate + CO2 + NADH + H+ <=> D-erythro-3-Methylmalate + NAD+ (R00994, EC 1.1.1.85). Catalysed by 3-isopropylmalate dehydrogenase: leuB.

Further reactions
* L-Threonine => 2-Oxobutanoate. L-Threonine <=> 2-Oxobutanoate + Ammonia (R00996, EC 4.3.1.19). Catalysed by threonine dehydratase: ilvA (MTY59_47730).
* 3-Methyl-2-oxobutanoic acid <=> L-Valine. L-Valine + Pyruvate <=> 3-Methyl-2-oxobutanoic acid + L-Alanine (R01215, EC 2.6.1.66). Catalysed by alanine-synthesizing transaminase: aspC (MTY59_10420).
* L-Leucine <=> 4-Methyl-2-oxopentanoate. L-Leucine + 2-Oxoglutarate <=> 4-Methyl-2-oxopentanoate + L-Glutamate (R01090, EC 2.6.1.42). Catalysed by branched-chain amino acid aminotransferase: ilvE.

The pathway described above: Valine, leucine and isoleucine biosynthesis - Mycobacterium senriense
KEGG pathway mser00290
Class: Metabolism > Amino acid metabolism

Modules complete in this genome
* Valine/isoleucine biosynthesis, pyruvate => valine / 2-oxobutanoate => isoleucine (M00019)
* Isoleucine biosynthesis, threonine => 2-oxobutanoate => isoleucine (M00570)
* Leucine biosynthesis, 2-oxoisovalerate => 2-oxoisocaproate (M00432)
